Organism: Rattus norvegicus (translated from human by orthology)
Evidence: text mining, prediction, high-throughput screens or automatic expansion of pathway diagrams; not curated as such by hand

Text-mined or predicted regulation:
- Transcription factors without a cited paper, each regulates transcription of [this gene product]: Mitf [PAZAR, DoRothEA confidence D]

Target: LOC120097764
Identifier: A0A8I6AD97